# Phosphonate and phosphinate metabolism - Atlantibacter subterraneus
KEGG pathway asub00440
Organism: Atlantibacter subterraneus (Prokaryotes > Bacteria > Enterobacteria > Atlantibacter)
The steps and any description are KEGG's general ones. This genome's genes are matched to them by orthology.
Class: Metabolism > Metabolism of other amino acids

[Reactions]
* Methylphosphonate => alpha-D-Ribose 1-methylphosphonate 5-triphosphate. ATP + Methylphosphonate <=> alpha-D-Ribose 1-methylphosphonate 5-triphosphate + Adenine (R10185, EC 2.7.8.37). Catalysed by alpha-D-ribose 1-methylphosphonate 5-triphosphate synthase subunit PhnL: phnL (NLZ15_20345); alpha-D-ribose 1-methylphosphonate 5-triphosphate synthase subunit PhnI: NLZ15_20330; alpha-D-ribose 1-methylphosphonate 5-triphosphate synthase subunit PhnH: phnH (NLZ15_20325); alpha-D-ribose 1-methylphosphonate 5-triphosphate synthase subunit PhnG: phnG (NLZ15_20320).
* alpha-D-Ribose 1-methylphosphonate 5-triphosphate => alpha-D-Ribose 1-methylphosphonate 5-phosphate. alpha-D-Ribose 1-methylphosphonate 5-triphosphate + H2O <=> alpha-D-Ribose 1-methylphosphonate 5-phosphate + Diphosphate (R10186, EC 3.6.1.63). Catalysed by alpha-D-ribose 1-methylphosphonate 5-triphosphate diphosphatase: phnM (NLZ15_20350).
* alpha-D-Ribose 1-methylphosphonate 5-phosphate => Methane + alpha-D-Ribose 1,2-cyclic phosphate 5-phosphate. alpha-D-Ribose 1-methylphosphonate 5-phosphate + S-Adenosyl-L-methionine + Reduced acceptor <=> alpha-D-Ribose 1,2-cyclic phosphate 5-phosphate + Methane + L-Methionine + 5'-Deoxyadenosine + Acceptor (R10204, EC 4.7.1.1). Catalysed by alpha-D-ribose 1-methylphosphonate 5-phosphate C-P lyase: NLZ15_20335.
* alpha-D-Ribose 1,2-cyclic phosphate 5-phosphate => D-Ribose 1,5-bisphosphate. alpha-D-Ribose 1,2-cyclic phosphate 5-phosphate + H2O <=> D-Ribose 1,5-bisphosphate (R10205, EC 3.1.4.55). Catalysed by phosphoribosyl 1,2-cyclic phosphate phosphodiesterase: phnP (NLZ15_20365).
* 2-Aminoethylphosphonate => 2-Acetamidoethylphosphonate. Acetyl-CoA + 2-Aminoethylphosphonate <=> 2-Acetamidoethylphosphonate + CoA (R11479, EC 2.3.1.280). Catalysed by (aminoalkyl)phosphonate N-acetyltransferase / [protein]-L-lysine N-acetyltransferase: phnO (NLZ15_20360).
